A KEGG organism pathway
Organism: Burkholderia arboris (Prokaryotes > Bacteria > Betaproteobacteria > Burkholderia)
The steps and any description are KEGG's general ones. This genome's genes are matched to them by orthology.

Genes
* NLX30_27305: M15 family metallopeptidase [K08641; EC 3.4.13.22]
* ddpX (NLX30_29275): D-alanyl-D-alanine dipeptidase [K08641; EC 3.4.13.22]
* NLX30_02665: D-alanine--D-alanine ligase [K01921; EC 6.3.2.4]
* alr (NLX30_11865): alanine racemase [K01775; EC 5.1.1.1]
* alr (NLX30_25790): alanine racemase [K01775; EC 5.1.1.1]
* alr (NLX30_32650): alanine racemase [K01775; EC 5.1.1.1]
* murF (NLX30_02635): UDP-N-acetylmuramoyl-tripeptide--D-alanyl-D-alanine ligase [K01929; EC 6.3.2.10]
* mraY (NLX30_02640): phospho-N-acetylmuramoyl-pentapeptide-transferase [K01000; EC 2.7.8.13]
* murG (NLX30_02655): undecaprenyldiphospho-muramoylpentapeptide beta-N-acetylglucosaminyltransferase [K02563; EC 2.4.1.227]

Name of this pathway: Vancomycin resistance - Burkholderia arboris
KEGG pathway bari01502
Class: Human Diseases > Drug resistance: antimicrobial
